1,6-anhydro-N-acetylmuramate degradation in Moorena producens 3L

Class: Amino-sugar metabolism. Proteins placed by automatic annotation (unreviewed entries).

Member: anhydro-N-acetylmuramic acid kinase (EC 2.7.1.170). Genes: anmK (LYNGBM3L_45470, F4XWV7)
  1,6-anhydro-N-acetyl-beta-muramate + ATP + H2O = N-acetyl-D-muramate 6-phosphate + ADP + H(+) [RHEA:24952]
